Serine biosynthesis in Candidatus Hamiltonella defensa Bemisia tabaci MEAM1

Genome GCF_002285855.1 (Gammaproteobacteria); 3 of 4 orthologous groups present.

- SerA, Phosphoglycerate dehydrogenase (COG0111; EC 1.1.1.95): BA171_RS00400 (WP_193391825.1, 385 aa), BA171_RS01250 (WP_016857047.1, 413 aa)
  (2R)-3-phosphoglycerate + NAD(+) = 3-phosphooxypyruvate + NADH + H(+)
- SerC, Phosphoserine aminotransferase (COG1932; EC 2.6.1.52): BA171_RS07075 (WP_046493688.1, 368 aa)
  (1) O-phospho-L-serine + 2-oxoglutarate = 3-phosphooxypyruvate + L-glutamate. (2) 4-(phosphooxy)-L-threonine + 2-oxoglutarate = (R)-3-hydroxy-2-oxo-4-phosphooxybutanoate + L-glutamate
- GlyA, Glycine/serine hydroxymethyltransferase (COG0112; EC 2.1.2.1): BA171_RS04390 (WP_016857106.1, 413 aa)
  (6R)-5,10-methylene-5,6,7,8-tetrahydrofolate + glycine + H2O = (6S)-5,6,7,8-tetrahydrofolate + L-serine
Not found in this genome: SerB (COG0560)
